Citric Acid Cycle in Bosea lupini LMG 26383 CCUG 61248 R 45681
Subsystem of EMBL GEMs Bosea lupini LMG 26383 CCUG 61248 R 45681, a genome-scale metabolic model of Bosea lupini LMG 26383 CCUG 61248 R 45681. It holds 9 reactions and 13 genes.
The model file names no subsystems; reactions are grouped by the subsystem or pathway that their identifiers have in BiGG, VMH, KEGG or MetaCyc, so a group may be only a fragment of its pathway.

1. Oxoglutarate dehydrogenase (dihydrolipoamide S-succinyltransferase), EC 2.3.1.61
   CoA + S Succinyldihydrolipoamide → Succinyl-CoA + Dihydrolipoamide  (cytosol)
   Genes: WP_091836511.1

2. Succinyl-CoA synthetase (ADP-forming), EC 6.2.1.5
   ATP + CoA + Succinate ⇌ ADP + Phosphate + Succinyl-CoA  (cytosol)
   Genes: WP_091836516.1 and WP_091836519.1

3. Fumarase, EC 4.2.1.2
   Fumarate + H2O ⇌ L-Malate  (cytosol)
   Genes: WP_091833631.1 or WP_091840552.1

4. Malate dehydrogenase, EC 1.1.1.37
   L-Malate + NAD+ ⇌ H+ + NADH + Oxaloacetate  (cytosol)
   Genes: WP_091836521.1 or WP_091837873.1

5. Citrate synthase, EC 2.3.3.3
   Acetyl-CoA + H2O + Oxaloacetate → Citrate + CoA + H+  (cytosol)
   Genes: WP_091828742.1 or WP_091832140.1 or WP_091832143.1

6. Aconitase, EC 4.2.1.3
   Citrate ⇌ Isocitrate  (cytosol)
   Genes: WP_091837143.1 or WP_091843113.1

7. Aconitase (half-reaction B, Isocitrate hydro-lyase), EC 4.2.1.3
   Cis-Aconitate + H2O ⇌ Isocitrate  (cytosol)
   Genes: WP_091843113.1

8. Isocitrate dehydrogenase (NADP), EC 1.1.1.42
   Isocitrate + NADP+ ⇌ 2-Oxoglutarate + CO2 + NADPH  (cytosol)
   Genes: WP_091840806.1

9. Aconitase (half-reaction A, Citrate hydro-lyase), EC 4.2.1.3
   Citrate ⇌ Cis-Aconitate + H2O  (cytosol)
   Genes: WP_091843113.1

Genes: WP_091837143.1, WP_091843113.1, WP_091836511.1, WP_091828742.1, WP_091832140.1, WP_091832143.1, WP_091833631.1, WP_091840552.1, WP_091840806.1, WP_091836521.1, WP_091837873.1, WP_091836516.1, WP_091836519.1